Pathway: Toluene degradation - Rhizobium croatiense
KEGG pathway rct00623
Organism: Rhizobium croatiense (Prokaryotes > Bacteria > Alphaproteobacteria > Rhizobium)
Derived from the reference map by orthology, which does not show that the pathway is active here.
Class: Metabolism > Xenobiotics biodegradation and metabolism

Reactions
* 4-Methylcatechol => 3-Methyl-cis,cis-hexadienedioate. 4-Methylcatechol + Oxygen <=> 3-Methyl-cis,cis-hexadienedioate (R05299, EC 1.13.11.1). Catalysed by catechol 1,2-dioxygenase: PYR68_08080, PYR68_15380.
* 2-Chloro-5-methylmaleylacetate => 5-Methylmaleylacetate. 2-Chloro-5-methylmaleylacetate + NADH + H+ <=> 5-Methylmaleylacetate + NAD+ + Hydrochloric acid (R09223, EC 1.3.1.32). Catalysed by maleylacetate reductase: PYR68_15375.
* 5-Methylmaleylacetate => 2-Methyl-3-oxoadipate. 5-Methylmaleylacetate + NADH + H+ <=> 2-Methyl-3-oxoadipate + NAD+ (R09224, EC 1.3.1.32). Catalysed by maleylacetate reductase: PYR68_15375.
